L-lysine biosynthesis via AAA pathway in Metschnikowia bicuspidata var. bicuspidata NRRL YB-4993

Class: Amino-acid biosynthesis. Proteins placed by automatic annotation (unreviewed entries).

Sub-pathway: L-alpha-aminoadipate from 2-oxoglutarate
Step 1 of 5: homocitrate synthase (EC 2.3.3.14). Genes: METBIDRAFT_76196 (A0A1A0HG22), METBIDRAFT_30797 (A0A1A0HK57)
  acetyl-CoA + 2-oxoglutarate + H2O = (2R)-homocitrate + CoA + H(+) [RHEA:12929]
Step 3 of 5: homoaconitate hydratase (EC 4.2.1.36). Genes: METBIDRAFT_79110 (A0A1A0H758)
  (2R,3S)-homoisocitrate = cis-homoaconitate + H2O [RHEA:15485]

Sub-pathway: L-lysine from L-alpha-aminoadipate (fungal route)
Step 1 of 3: L-aminoadipate-semialdehyde dehydrogenase (EC 1.2.1.31); L-2-aminoadipate reductase (EC 1.2.1.95). Genes: METBIDRAFT_12643 (A0A1A0H989)
  (S)-2-amino-6-oxohexanoate + NADP(+) + H2O = L-2-aminoadipate + NADPH + 2 H(+) [RHEA:12304]
  (S)-2-amino-6-oxohexanoate + NAD(+) + H2O = L-2-aminoadipate + NADH + 2 H(+) [RHEA:12308]
  (S)-2-amino-6-oxohexanoate + AMP + diphosphate + NADP(+) = L-2-aminoadipate + NADPH + ATP + H(+) [RHEA:46936]
Step 3 of 3: saccharopine dehydrogenase (NAD(+), L-lysine-forming) (EC 1.5.1.7). Genes: METBIDRAFT_9693 (A0A1A0HHV3)
  L-saccharopine + NAD(+) + H2O = L-lysine + 2-oxoglutarate + NADH + H(+) [RHEA:12440]
